ROS detoxification in Proteus mirabilis CYPM1
Subsystem of AGORA2 Proteus mirabilis CYPM1, a genome-scale metabolic model of Proteus mirabilis CYPM1, version 2.01. It holds 3 reactions and 5 genes.
Reactions are grouped by the subsystem they have in other AGORA2 strains.

reaction | equation | compartment | EC | gene rule | PMID
Superoxide Dismutase | 2 H+ + 2 superoxide => Hydrogen peroxide + O2 | cytoplasm | 1.15.1.1 | Proteus_mirabilis_CYPM1__.RAST.CDS.3472 or Proteus_mirabilis_CYPM1__.RAST.CDS.1859 or Proteus_mirabilis_CYPM1__.RAST.CDS.1794 | -
hydrogen peroxide reductase (thioredoxin) | Hydrogen peroxide + Reduced thioredoxin => 2 H2O + Oxidized thioredoxin | cytoplasm | 1.11.1.7 | Proteus_mirabilis_CYPM1__.RAST.CDS.189 | -
Hydrogen-Peroxide:Hydrogen-Peroxide Oxidoreductase Ec:1.11.1.6 | 2 Hydrogen peroxide => 2 H2O + O2 | cytoplasm | 1.11.1.6 | Proteus_mirabilis_CYPM1__.RAST.CDS.2222 | -